A KEGG organism pathway
Organism: Simplicispira suum (Prokaryotes > Bacteria > Betaproteobacteria > Simplicispira)
The steps and any description are KEGG's general ones. This genome's genes are matched to them by orthology.

Reaction sequence 1
(1) D-Ribulose 5-phosphate <=> D-Arabinose 5-phosphate. D-Arabinose 5-phosphate <=> D-Ribulose 5-phosphate (R01530, EC 5.3.1.13). Catalysed by arabinose-5-phosphate isomerase: C6571_07580.
(2) D-Arabinose 5-phosphate => 3-Deoxy-D-manno-octulosonate 8-phosphate. 3-Deoxy-D-manno-octulosonate 8-phosphate + Orthophosphate <=> Phosphoenolpyruvate + D-Arabinose 5-phosphate + H2O (R03254, EC 2.5.1.55). Catalysed by 2-dehydro-3-deoxyphosphooctonate aldolase (KDO 8-P synthase): C6571_13545.
(3) 3-Deoxy-D-manno-octulosonate 8-phosphate => 3-Deoxy-D-manno-octulosonate. 3-Deoxy-D-manno-octulosonate 8-phosphate + H2O <=> 3-Deoxy-D-manno-octulosonate + Orthophosphate (R03350, EC 3.1.3.45). Catalysed by 3-deoxy-D-manno-octulosonate 8-phosphate phosphatase (KDO 8-P phosphatase): C6571_07585.
(4) 3-Deoxy-D-manno-octulosonate => CMP-3-deoxy-D-manno-octulosonate. CTP + 3-Deoxy-D-manno-octulosonate <=> Diphosphate + CMP-3-deoxy-D-manno-octulosonate (R03351, EC 2.7.7.38). Catalysed by 3-deoxy-manno-octulosonate cytidylyltransferase (CMP-KDO synthetase): kdsB (C6571_15560).

Reaction sequence 2
(1) D-Glucose 1-phosphate => dTDP-glucose. dTTP + D-Glucose 1-phosphate <=> Diphosphate + dTDP-glucose (R02328, EC 2.7.7.24). Catalysed by glucose-1-phosphate thymidylyltransferase: rfbA (C6571_05070).
(2) dTDP-glucose => dTDP-4-oxo-6-deoxy-D-glucose. dTDP-glucose <=> dTDP-4-oxo-6-deoxy-D-glucose + H2O (R06513, EC 4.2.1.46). Catalysed by dTDP-glucose 4,6-dehydratase: rfbB (C6571_05080).
(3) dTDP-4-oxo-6-deoxy-D-glucose <=> dTDP-4-dehydro-beta-L-rhamnose (R06514, EC 5.1.3.13). Catalysed by dTDP-4-dehydrorhamnose 3,5-epimerase: rfbC (C6571_05065).
(4) dTDP-4-dehydro-beta-L-rhamnose => dTDP-L-rhamnose. dTDP-L-rhamnose + NADP+ <=> dTDP-4-dehydro-beta-L-rhamnose + NADPH + H+ (R02777, EC 1.1.1.133). Catalysed by dTDP-4-dehydrorhamnose reductase: C6571_05075.

Reaction sequence 3
(1) UDP-N-acetyl-alpha-D-glucosamine => UDP-2-acetamido-2,6-dideoxy-beta-L-arabino-hexos-4-ulose. UDP-N-acetyl-alpha-D-glucosamine <=> UDP-2-acetamido-2,6-dideoxy-beta-L-arabino-hexos-4-ulose + H2O (R09697, EC 4.2.1.115). Catalysed by UDP-N-acetylglucosamine 4,6-dehydratase: C6571_03425.
(2) UDP-2-acetamido-2,6-dideoxy-beta-L-arabino-hexos-4-ulose <=> UDP-2-acetamido-2,6-dideoxy-beta-L-lyxo-4-hexulose (R12553, EC 1.1.1.367). Catalysed by UDP-2-acetamido-2,6-beta-L-arabino-hexul-4-ose reductase: C6571_03420.
(3) UDP-2-acetamido-2,6-dideoxy-beta-L-lyxo-4-hexulose => UDP-2-acetamido-2,6-dideoxy-beta-L-talose. UDP-2-acetamido-2,6-dideoxy-beta-L-lyxo-4-hexulose + NADPH + H+ <=> UDP-2-acetamido-2,6-dideoxy-beta-L-talose + NADP+ (R12552, EC 1.1.1.367). Catalysed by UDP-2-acetamido-2,6-beta-L-arabino-hexul-4-ose reductase: C6571_03420.
(4) UDP-2-acetamido-2,6-dideoxy-beta-L-talose <=> UDP-N-acetyl-beta-L-fucosamine (R10676, EC 5.1.3.28). Catalysed by UDP-N-acetyl-L-fucosamine synthase: C6571_03415.

Reaction sequence 4 (genes listed for only part of it)
(1) Sedoheptulose 7-phosphate <=> D-glycero-alpha-D-manno-Heptose 7-phosphate (R09769, EC 5.3.1.28). Catalysed by D-sedoheptulose 7-phosphate isomerase: C6571_09110.
(2) D-glycero-alpha-D-manno-Heptose 7-phosphate => D-glycero-alpha-D-manno-Heptose 1,7-bisphosphate. Reaction R09770. No gene is listed for this step.
(3) D-glycero-alpha-D-manno-Heptose 1,7-bisphosphate => D-glycero-alpha-D-manno-Heptose 1-phosphate. D-glycero-alpha-D-manno-Heptose 1,7-bisphosphate + H2O <=> D-glycero-alpha-D-manno-Heptose 1-phosphate + Orthophosphate (R09771, EC 3.1.3.83). Catalysed by D-glycero-D-manno-heptose 1,7-bisphosphate phosphatase: C6571_09920.
(4) D-glycero-alpha-D-manno-Heptose 1-phosphate => GDP-D-glycero-alpha-D-manno-heptose. Reaction R09772. No gene is listed for this step.

Further reactions
- UDP-N-acetyl-alpha-D-glucosamine => UDP-2-acetamido-4-dehydro-2,6-dideoxyglucose. UDP-N-acetyl-alpha-D-glucosamine <=> UDP-2-acetamido-4-dehydro-2,6-dideoxyglucose + H2O (R10266, EC 4.2.1.135). Catalysed by UDP-N-acetylglucosamine 4,6-dehydratase: C6571_03375.
- Sedoheptulose 7-phosphate <=> D-glycero-beta-D-manno-Heptose 7-phosphate (R05645, EC 5.3.1.28). Catalysed by D-sedoheptulose 7-phosphate isomerase: C6571_09110.
- D-glycero-beta-D-manno-Heptose 1,7-bisphosphate => D-glycero-beta-D-manno-Heptose 1-phosphate. D-glycero-beta-D-manno-Heptose 1,7-bisphosphate + H2O <=> D-glycero-beta-D-manno-Heptose 1-phosphate + Orthophosphate (R05647, EC 3.1.3.82). Catalysed by D-glycero-D-manno-heptose 1,7-bisphosphate phosphatase: C6571_09920.
- CDP-4-dehydro-6-deoxy-D-glucose => CDP-4-dehydro-3,6-dideoxy-D-glucose. CDP-4-dehydro-3,6-dideoxy-D-glucose + NAD+ + H2O <=> CDP-4-dehydro-6-deoxy-D-glucose + NADH + H+ (R03391, EC 1.17.1.1). Catalysed by CDP-4-dehydro-6-deoxyglucose reductase, E3: C6571_01745.
- CDP-4-dehydro-6-deoxy-D-glucose => CDP-4-dehydro-3,6-dideoxy-D-glucose. CDP-4-dehydro-3,6-dideoxy-D-glucose + NADP+ + H2O <=> CDP-4-dehydro-6-deoxy-D-glucose + NADPH + H+ (R03392, EC 1.17.1.1). Catalysed by CDP-4-dehydro-6-deoxyglucose reductase, E3: C6571_01745.
- GDP-4-amino-4,6-dideoxy-alpha-D-mannose => GDP-4-acetamido-4,6-dideoxy-alpha-D-mannose. Acetyl-CoA + GDP-4-amino-4,6-dideoxy-alpha-D-mannose <=> CoA + GDP-4-acetamido-4,6-dideoxy-alpha-D-mannose (R10514, EC 2.3.1.227). Catalysed by GDP-perosamine N-acetyltransferase: C6571_03400.
- UDP-N-acetyl-alpha-D-glucosamine <=> UDP-N-acetyl-D-mannosamine (R00420, EC 5.1.3.14). Catalysed by UDP-N-acetylglucosamine 2-epimerase (non-hydrolysing): C6571_11445.
- D-Glucose 1-phosphate <=> UDP-glucose. UTP + D-Glucose 1-phosphate <=> Diphosphate + UDP-glucose (R00289, EC 2.7.7.9). Catalysed by UTP--glucose-1-phosphate uridylyltransferase: galU (C6571_12770).
- N-Acetyl-alpha-D-glucosamine 1-phosphate => UDP-N-acetyl-alpha-D-glucosamine. UTP + N-Acetyl-alpha-D-glucosamine 1-phosphate <=> Diphosphate + UDP-N-acetyl-alpha-D-glucosamine (R00416, EC 2.7.7.23). Catalysed by bifunctional UDP-N-acetylglucosamine pyrophosphorylase / glucosamine-1-phosphate N-acetyltransferase: glmU (C6571_10695).

Name of this pathway: O-Antigen nucleotide sugar biosynthesis - Simplicispira suum
KEGG pathway simp00541
Class: Metabolism > Glycan biosynthesis and metabolism

Modules complete in this genome
- CMP-KDO biosynthesis, ribulose-5P => CMP-KDO (M00063)
- dTDP-L-Rha biosynthesis, Glc-1P => dTDP-L-Rha (M00793)
- UDP-L-FucNAc biosynthesis, UDP-GlcNAc => UDP-L-FucNAc (M00923)
